Organism: Aspergillus welwitschiae. Proteins placed by automatic annotation (unreviewed entries).

Sub-pathway: AMP from IMP
Step 1 of 2: adenylosuccinate synthase (EC 6.3.4.4). Genes: BDQ94DRAFT_148286 (A0A3F3PUP2)
  IMP + L-aspartate + GTP = N(6)-(1,2-dicarboxyethyl)-AMP + GDP + phosphate + 2 H(+) [RHEA:15753]
Step 2 of 2: adenylosuccinate lyase (EC 4.3.2.2). Genes: BDQ94DRAFT_160435 (A0A3F3PY06)
  (2S)-2-[5-amino-1-(5-phospho-beta-D-ribosyl)imidazole-4-carboxamido]succinate = 5-amino-1-(5-phospho-beta-D-ribosyl)imidazole-4-carboxamide + fumarate [RHEA:23920]
  N(6)-(1,2-dicarboxyethyl)-AMP = fumarate + AMP [RHEA:16853]

Pathway: AMP biosynthesis via de novo pathway (purine metabolism) in Aspergillus welwitschiae.
